AGORA2 Advenella mimigardefordensis DPN7, a genome-scale metabolic model of Advenella mimigardefordensis DPN7: subsystems with one or two reactions

Polycyclic aromatic hydrocarbon degradation
- 1-Hydroxy-2-naphthoate + 2 H+ + NADH + O2 -> 1,2-Naphthalenediol + CO2 + H2O + NAD+ in the cytosol. Salicylate hydroxylase (EC 1.14.13.1), encoded by MIM_RS16360 or MIM_RS01065.
- H+ + NADH + O2 + Salicylic acid, o-Hydroxybenzoic acid -> Catechol + CO2 + H2O + NAD+ in the cytosol. salicylate,NADH:oxygen oxidoreductase (1-hydroxylating, decarboxylating) (EC 1.14.13.1), encoded by MIM_RS16360 or MIM_RS01065.

Carbon fixation pathways in prokaryotes
- 3-hydroxypropanoyl-CoA(4-) <-> H2O + acryloyl-CoA(4-) in the cytosol. 3-Hydroxypropionyl-CoA hydro-lyase, encoded by MIM_RS20285 or MIM_RS19115 or MIM_RS13025 or MIM_RS13960 or MIM_RS06380 or MIM_RS13095 or MIM_RS04450 or MIM_RS01795 or MIM_RS04435 or MIM_RS13035 or MIM_RS06630 or MIM_RS10820 or MIM_RS06350 or MIM_RS10860 or MIM_RS10970 or MIM_RS03855 or MIM_RS13085 or MIM_RS16945 or MIM_RS06730 or MIM_RS13120 or MIM_RS12435 or MIM_RS13905 or MIM_RS10960 or MIM_RS07310.

Aminobenzoate degradation
- 4-nitrophenyl phosphate(2-) + H2O -> H+ + phosphate + 4-Hydroxynitrobenzene, p-Nitrophenol in the cytosol. 4-Nitrophenyl phosphate phosphohydrolase (EC 3.1.3.1, 3.1.3.2, 3.1.3.41), encoded by MIM_RS09785.

Nucleotide sugar metabolism
- dTTP + D-Glucose 1-phosphate + H+ -> dTDP-glucose(2-) + Diphosphate in the cytosol. Glucose-1-Phosphate Thymidylyltransferase (EC 2.7.7.24), no gene assigned.
- dTDP-glucose(2-) -> dTDP-4-dehydro-6-deoxy-alpha-D-glucose(2-) + H2O in the cytosol. DTDPglucose 4, 6-Dehydratase (EC 4.2.1.46), encoded by MIM_RS13335 or MIM_RS20520.

tRNA Charging
- L-Glutamyl-tRNA(Glu) + H+ + NADPH -> L-Glutamate 1-semialdehyde + NADP+ + tRNA (Glu) in the cytosol. glutamyl-tRNA reductase (EC 1.2.1.70), encoded by MIM_RS19615.
- ATP + L-glutamate + tRNA (Glu) -> AMP + L-Glutamyl-tRNA(Glu) + Diphosphate in the cytosol. Glutamyl-tRNA synthetase (EC 6.1.1.17), encoded by MIM_RS15445.

Tetrahydrobiopterin metabolism
- GTP + H2O -> 7,8-dihydroneopterin 3-triphosphate(4-) + Formate + H+ in the cytosol. GTP Cyclohydrolase I (EC 3.5.4.16), encoded by MIM_RS08060 or MIM_RS07825.
- 4a-hydroxytetrahydrobiopterin -> 6,7-dihydrobiopterin + H2O in the cytosol. Tetrahydrobiopterin-4A-Carbinolamine Dehydratase, encoded by MIM_RS05410.

Miscellaneous
- CO2 + H2O <-> H+ + Bicarbonate in the cytosol. Carboxylic Acid Dissociation (EC 4.2.1.1), encoded by MIM_RS16255.

Drug metabolism
- ATP [cytosol] + H2O [cytosol] + potassium [periplasm] -> ADP [cytosol] + H+ [periplasm] + potassium [cytosol] + phosphate [cytosol]. H+/K+ Gastric/Non-Gastric P-ATPase And ABC ATPase, periplasmatic (EC 3.6.3.10, 3.6.3.12), no gene assigned.
- 2 H+ [periplasm] + NADH [cytosol] + NADP+ [cytosol] -> 2 H+ [cytosol] + NAD+ [cytosol] + NADPH [cytosol]. NAD(P) transhydrogenase, periplasmatic (EC 1.6.1.1), no gene assigned.

Biosynthesis of siderophore group nonribosomal peptides
- H2O + Isochorismate -> 2,3-Dihydro-2,3-dihydroxybenzoate + Pyruvate in the cytosol. isochorismatase (EC 3.3.2.1), encoded by MIM_RS02200 or MIM_RS11035.

Starch and sucrose metabolism
- H2O + Maltose -> 2 D-glucose in the cytosol. Alpha-Glucosidase (EC 3.2.1.20), encoded by MIM_RS05130.

Oxidative phosphorylation
- H2O + Diphosphate -> H+ + 2 phosphate in the cytosol. Inorganic Diphosphatase (EC 3.6.1.1), encoded by MIM_RS09665.

Carbon fixation in photosynthetic organisms
- CO2 + H2O + D-Ribulose 1,5-bisphosphate <-> 2 3-Phospho-D-glycerate + 2 H+ in the cytosol. D-Ribulose 1,5-bisphosphate carboxy-lyase (dimerizing) (EC 4.1.1.39), encoded by MIM_RS07600 or MIM_RS07595.

Lipoate metabolism
- ATP + Lipoate <-> lipoyl-AMP(1-) + Diphosphate in the cytosol. RE1944 (EC 2.3.1.65), encoded by MIM_RS03675.